Organism: Cucumis sativus

Inferred computationally, by protein orthology, from the curated rice pathway; names of forms and residue numbers follow that pathway's proteins.

Steps (the source gives no order; links and order are inferred where one step's product is used by another):

(1) Expression of PhyB under long day photoperiod
Outputs: LOC101212197
Compartment: nucleoplasm
Activators (+): Long day Photoperiod
Next: step 2

(2) Expression of Hd1 under long day photoperiod
Outputs: LOC101219152
Compartment: nucleoplasm
Inhibited by: LOC101212197 | HDR1:OSK4 | Homologues of COP1 | Hd1:Ghd7
Where:
  HDR1:OSK4 = complex of Ghost homologue of HDR1, LOC101211720
  Homologues of COP1 = any of Csa_1G699620, LOC101210608
  Hd1:Ghd7 = complex of Ghost homologue of Ghd7, LOC101219152
Next: step 3

(3) Formation of OsHAPL1:DTH8:Hd1 regulatory complex
Reaction: Csa_4G037610 + LOC101219152 + LOC101209714 -> OsHAPL1:DTH8:Hd1
Compartment: nucleoplasm
Where:
  OsHAPL1:DTH8:Hd1 = complex of Csa_4G037610, LOC101219152, LOC101209714

(4) Expression of IDS1
Outputs: Homologues of IDS1
Compartment: nucleoplasm
Inhibited by: Homologues of HDT701
Where:
  Homologues of IDS1 = any of LOC101222024, Csa_3G736760
  Homologues of HDT701 = any of LOC101204380, LOC101207572, Csa_6G150540

(5) Formation of EMF2B and VIL2 complex
Reaction: Homologues of EMF2B + Homologues of VIL2 -> EMF2B:VIL2
Compartment: nucleoplasm
Where:
  Homologues of EMF2B = any of Csa_4G024050, LOC101204149
  Homologues of VIL2 = any of LOC101218565, LOC101207482
  EMF2B:VIL2 = complex of Homologues of EMF2B, Homologues of VIL2

Genes (16): Csa_1G699620, Csa_3G736760, Csa_4G024050, Csa_4G037610, Csa_6G150540, LOC101204149, LOC101204380, LOC101207482, LOC101207572, LOC101209714, LOC101210608, LOC101211720, LOC101212197, LOC101218565, LOC101219152, LOC101222024

Pathway: Long day regulated expression of florigens
Plant Reactome R-CSA-8934036; GO: inflorescence development (GO:0010229)

Parent pathway: Inflorescence development